Organism: Phaseolus vulgaris
Source: CommonbeanCyc enzyme list, placed on PMN pathways by enzyme name (computationally predicted pathway/genome database)

Reaction steps:
1. ethanol + NAD+ <=> acetaldehyde + NADH + H+ (EC 1.1.1.1)
   enzyme: alcohol dehydrogenase, encoded by Phvul.008G104700, Phvul.008G207700, Phvul.011G018000, Phvul.008G207900, Phvul.L002337, Phvul.001G064000, Phvul.009G134700, Phvul.001G067300, Phvul.004G136700, Phvul.001G167100, Phvul.008G207800, Phvul.007G154200, Phvul.006G222201, Phvul.009G149500
2. acetaldehyde + H2O + NAD+ => acetate + NADH + 2 H+ (EC 1.2.1.3)
   no enzyme is linked to this step in the database
3. coenzyme A + acetate + ATP <=> acetyl-CoA + diphosphate + AMP (EC 6.2.1.1)
   enzyme: acetyl-CoA synthetase (AMP-forming), encoded by Phvul.002G235900, Phvul.002G237900, Phvul.001G097800, Phvul.003G111400, Phvul.009G191300, Phvul.006G122900

Genes (20): Phvul.008G104700, Phvul.008G207700, Phvul.011G018000, Phvul.008G207900, Phvul.L002337, Phvul.001G064000, Phvul.009G134700, Phvul.001G067300, Phvul.004G136700, Phvul.001G167100, Phvul.008G207800, Phvul.007G154200, Phvul.006G222201, Phvul.009G149500, Phvul.002G235900, Phvul.002G237900, Phvul.001G097800, Phvul.003G111400, Phvul.009G191300, Phvul.006G122900

The pathway described above is: ethanol degradation II

Identifier: PWY66-21
Pathway class: Ethanol Degradation
Evidence in the reference record: computational

Summary (from the reference record of this pathway):
Trees, unlike herbaceous and lower plants, seem to have constitutively high levels of alcohol dehydrogenase activity in their leaves. Ethanol, the substrate for this enzyme, has been detected in the xylem sap of poplar [PMID 16666209], and ethanol levels in the transpiration stream may rise after fermentation occurs in flooded roots. Trees may use alcohol dehydrogenase-dependent oxidative ethanol degradation to recover the carbon and energy that are invested in ethanol production [PMID 12231807]. There is good evidence for the existence of this pathway in poplar. First of all, when radiolabeled ethanol is applied to exised leaves, labeled acetate is produced [PMID 12231807]. This could be achieved using alcohol dehydrogenase (depicted in this pathway) or catalase as shown in ethanol degradation IV. Alcohol dehydrogenase activity can be detected in poplar leaves, stems, and roots [PMID 16665586, 16666209], indicating that this version of the pathway is likely to exist. In humans, this ethanol degradation pathway begins with conversion of ethanol to acetaldehyde by cytosolic alcohol dehydrogenase. The resulting acetaldehyde passes into the mitochondrial compartment where it is converted to acetate (by mitochondrial aldehyde dehydrogenase).. Plants have both cytosolic and mitochondrial aldehyde dehydrogenases [PMID 16656475] and it is not clear what subcellular movements of intermediate compounds occur in poplar. Experimental support for the last step in this pathway has also been obtained. Labeled TCA cycle intermediates can be identified during ethanol feeding experiments, which is consistent with the labeled acetate being converted to acetyl-CoA and then fed into primary metabolism [PMID 12231807]. Four distinct human ethanol degradation pathways have been described - three oxidative pathways and one nonoxidative pathway (see MetaCyc). The exact set of ethanol degradation mechanisms present in poplar trees have not yet been determined.
